FoF1-type ATP synthase in Aquicella siphonis SGT-108

Genome GCF_902459485.1 (Gammaproteobacteria); 9 of 12 orthologous groups present.

- AtpA, FoF1-type ATP synthase, alpha subunit (COG0056; EC 7.1.2.2): AQULUS_RS11015 (WP_148340193.1, 517 aa)
- AtpD, FoF1-type ATP synthase, beta subunit (COG0055; EC 7.1.2.2): AQULUS_RS11025 (WP_148340353.1, 458 aa)
- AtpG, FoF1-type ATP synthase, gamma subunit (COG0224; EC 7.1.2.2): AQULUS_RS11020 (WP_148340194.1, 287 aa)
- AtpH, FoF1-type ATP synthase, delta subunit (COG0712; EC 7.1.2.2): AQULUS_RS11010 (WP_148340192.1, 178 aa)
- AtpC, FoF1-type ATP synthase, epsilon subunit (COG0355; EC 7.1.2.2): AQULUS_RS11030 (WP_148340195.1, 143 aa)
- AtpB, FoF1-type ATP synthase, membrane subunit a (COG0356; EC 7.1.2.2): AQULUS_RS10995 (WP_148340189.1, 262 aa)
- AtpF, FoF1-type ATP synthase, membrane subunit b or b' (COG0711; EC 7.1.2.2): AQULUS_RS11005 (WP_148340191.1, 156 aa)
- AtpE, FoF1-type ATP synthase, membrane subunit c/Archaeal/vacuolar-type H+-ATPase, subunit K (COG0636; EC 7.1.2.2): AQULUS_RS11000 (WP_232051913.1, 94 aa)
- AtpI, FoF1-type ATP synthase accessory protein AtpI (COG3312; EC 7.1.2.2): AQULUS_RS10990 (WP_148340188.1, 135 aa)
Not found in this genome: AtpZ (COG5336), Atp1 (COG5756), AtpR (COG5757)
